# Biosynthesis of unsaturated fatty acids - Shinella sp. HZN7
KEGG pathway shz01040
Organism: Shinella sp. HZN7 (Prokaryotes > Bacteria > Alphaproteobacteria > Shinella)
Genes are placed on KEGG's reference pathway by orthology. The organism may not use every step.
Class: Metabolism > Lipid metabolism

Reactions:
- Palmitoyl-CoA => Hexadecanoic acid. Palmitoyl-CoA + H2O <=> CoA + Hexadecanoic acid (R01274, EC 3.1.2.2, 3.1.2.20, 3.1.2.-). Catalysed by acyl-CoA thioesterase I: shn_19265; acyl-CoA thioesterase II: shn_18895; acyl-CoA thioesterase: shn_10170.
